A KEGG organism pathway
Organism: Candidatus Nanopusillus acidilobi (Prokaryotes > Archaea > Nanobdellota > Nanopusillus)
The steps and any description are KEGG's general ones. This genome's genes are matched to them by orthology.
Only part of this genome's gene assignments is listed here.

Reactions:
- cis-beta-D-Glucosyl-2-hydroxycinnamate => cis-2-Hydroxycinnamate. cis-beta-D-Glucosyl-2-hydroxycinnamate + H2O <=> cis-2-Hydroxycinnamate + D-Glucose (R04998, EC 3.2.1.21). Catalysed by beta-glucosidase: Nps_01800.

This pathway is Biosynthesis of various plant secondary metabolites - Candidatus Nanopusillus acidilobi.
KEGG pathway naa00999
Class: Metabolism > Biosynthesis of other secondary metabolites
